Clusters of the STRING functional association network
Organism: Gallus gallus
Each line gives the genes, then the name.

PPP2R5A, SGO1, PPP4R1, PPP2R2A, PPP2R5D, PPP2R5C -> Protein phosphatase 2A regulatory B subunit (B56 family), and HEAT repeat
PPP4R3A, PTPA, PPP4R3B, LOC101748916, PPP4R2 -> Protein phosphatase 4 complex
NFATC2, PPP3R1, PPP3CB, PPP3CC, NFATC3 -> CLEC7A (Dectin-1) induces NFAT activation
PPP6C, ANKRD28, PPP6R2, PPP6R3, ANKRD66 -> SIT4 phosphatase-associated protein, and Protein localization to T-tubule
PHKG1, PHKA1, PPP1R3C, PPP1R12A, PHKA2, PPP1CB, PHKB, PPP1R3B, PPP1CC, PPP1CA, GINS4, PPP1R12C, PPP1R12B -> Glycogen metabolism, and cGMP-dependent protein kinase interacting domain
MTX2, SAMM50, MTX3, TOMM70, TOMM22, R4GGX6_CHICK, TOMM20, TOMM40L, TOMM6, TOMM7 -> Mitochondrial outer membrane translocase complex
PHKG1, PHKA1, PPP1R3C, PHKA2, PHKB, PPP1R3B, GINS4 -> Glycogen metabolism
PPP1R12A, PPP1CB, PPP1CC, PPP1CA, PPP1R12C -> PTW/PP1 phosphatase complex
TOMM22, R4GGX6_CHICK, TOMM40L, TOMM6, TOMM7 -> Mitochondrial outer membrane translocase complex
STK26, MOB4, FGFR1OP2, LOC425462, STK24, FRY, SLMAP, SIKE1, CTTNBP2NL, TNIK-2, STRIP2, STK25, TRAF3IP3, STRN, LOC107051250, ENSGALP00000071807, STRN3, STK38L, PDCD10 -> Mixed, incl. FAR/SIN/STRIPAK complex, and Intrinsic apoptotic signaling pathway in response to oxidative stress
STK26, MOB4, SLMAP, SIKE1, CTTNBP2NL, STRIP2, STK25, STRN, LOC107051250, STRN3, PDCD10 -> Mixed, incl. FAR/SIN/STRIPAK complex, and SIKE family
STK26, MOB4, CTTNBP2NL, STRIP2, STRN3, PDCD10 -> Mixed, incl. Protein of unknown function (DUF1241), and Striatin family
TMEM33, METRNL, CHORDC1, ADGRA2, STRIP1 -> Mixed, incl. N1221-like protein, and Regulation of Rho-dependent protein serine/threonine kinase activity
ABTB1, MASTL, MALRD1, ARPP19, SYNJ2BP-2, SLCO5A1, MAST2, ENSA, MAST1, SLCO5A1-2, MAST3, ENSGALP00000072459 -> Mixed, incl. Domain of unknown function (DUF1908), and Endosulphine
ABTB1, MASTL, ARPP19, ENSA, MAST3 -> Endosulphine, and Domain of unknown function (DUF1908)
ESPN, PCDH15, OCM, SLC9A3R2, USH1C, SLC26A5, MYO3B, USH2A, CLRN1, PTPRQ, RDX, EZR, TMC1, TMPRSS3, OTOF, GJB2, GRXCR1, FSCN2, PDZD7-2, ENSGALP00000044845, LHFPL5, USH1G, MSN, TMC2, CIB2, POU4F3, KCNQ4, IKZF2, MYO3A, GFI1, SLC17A8, PLS1, CLIC5, CDH23, EPS8L2, GIPC3, TPRN, EPS8, CTBP2, SLC26A4, GJB6, SLC9A3R1, ESPNL, ENSGALP00000067109, PITPNM1, USH1C-2, WHRN, PODXL, PDZD7, MYO7A, MYO15A -> Mixed, incl. Stereocilium, and Microvillus membrane
ESPN, PCDH15, OCM, SLC9A3R2, USH1C, SLC26A5, MYO3B, USH2A, CLRN1, TMC1, TMPRSS3, OTOF, GJB2, GRXCR1, FSCN2, PDZD7-2, ENSGALP00000044845, LHFPL5, USH1G, TMC2, CIB2, POU4F3, KCNQ4, IKZF2, MYO3A, GFI1, SLC17A8, PLS1, CDH23, EPS8L2, GIPC3, EPS8, CTBP2, SLC26A4, GJB6, ESPNL, PITPNM1, USH1C-2, WHRN, PDZD7, MYO7A, MYO15A -> Stereocilium, and Sensory perception of sound
ESPN, PCDH15, SLC9A3R2, USH1C, MYO3B, USH2A, CLRN1, TMC1, TMPRSS3, GJB2, GRXCR1, FSCN2, PDZD7-2, ENSGALP00000044845, LHFPL5, USH1G, TMC2, CIB2, KCNQ4, MYO3A, PLS1, CDH23, EPS8L2, GIPC3, EPS8, SLC26A4, GJB6, ESPNL, USH1C-2, WHRN, PDZD7, MYO7A, MYO15A -> Stereocilium, and Connexin
PCDH15, USH1C, USH2A, CLRN1, TMC1, TMPRSS3, GJB2, PDZD7-2, LHFPL5, USH1G, TMC2, CIB2, CDH23, SLC26A4, GJB6, USH1C-2, WHRN, PDZD7, MYO7A, MYO15A -> Mixed, incl. Stereocilia ankle link, and Equilibrioception
PCDH15, USH1C, USH2A, CLRN1, TMC1, PDZD7-2, LHFPL5, USH1G, TMC2, CIB2, CDH23, USH1C-2, WHRN, PDZD7, MYO7A -> Mixed, incl. Stereocilia ankle link, and Equilibrioception
USH1C, USH2A, CLRN1, PDZD7-2, USH1G, CDH23, USH1C-2, WHRN, PDZD7, MYO7A -> Stereocilia ankle link, and Equilibrioception
USH2A, PDZD7-2, USH1C-2, WHRN, PDZD7 -> Stereocilia ankle link
USH1C, CLRN1, USH1G, CDH23, MYO7A -> Equilibrioception, and Domain in Myosin and Kinesin Tails
PCDH15, TMC1, LHFPL5, TMC2, CIB2 -> TMC domain, and Cellular response to ATP
TMPRSS3, GJB2, SLC26A4, GJB6, MYO15A -> Mixed, incl. Hearing, and Oxalate transport
ESPN, SLC9A3R2, MYO3B, FSCN2, ENSGALP00000044845, MYO3A, PLS1, EPS8L2, EPS8, ESPNL -> Stereocilium
MYO3B, FSCN2, PLS1, EPS8, ESPNL -> Mixed, incl. Fascin, and Fimbrin/Plastin
OCM, SLC26A5, POU4F3, GFI1, PITPNM1 -> Mixed, incl. Positive regulation of axon guidance, and STAS domain
RDX, EZR, MSN, SLC9A3R1, PODXL -> Ezrin/radixin/moesin, and Peptidase M50
MYO7B, ANKS4B, ANKS1A, MYO1H, ENSGALP00000044688, MYO15L, ENSGALP00000053464, MYO1D, MYO19, ENSGALP00000068612, MYO7B-2, MYO3AL -> Vesicle transport along actin filament, and Protein localization to microvillus
MYO7B, ENSGALP00000044688, MYO1D, MYO19, MYO7B-2 -> Vesicle transport along actin filament
STOML2, CLPX, YME1L1, HSPD1, PHB2, PARL, SPG7, LONP1, PHB, HSPE1, CLPP -> Mixed, incl. ATP-dependent peptidase activity, and Prohibitin
STOML2, YME1L1, PHB2, PARL, SPG7, PHB -> Prohibitin, and Peptidase M41
DZANK1, PCARE, ELMOD1, CEP250, ELMOD3 -> ELMO/CED-12 family, and Ciliary rootlet component, centrosome cohesion
CLIC4, KCNJ13, CLCA1, TMC5, BEST1, KCNH8, WFS1, MYOF, SLC16A8, ENSGALP00000047771, CLIC6, ENSGALP00000069254, SLC52A3, CLCA2, ADGRV1, ENSGALP00000071704, ENSGALP00000072444, ENSGALP00000073923, ENSGALP00000074066, ENSGALP00000074076 -> Mixed, incl. T-tubule organization, and Adenylate cyclase regulator activity
CLCA1, WFS1, MYOF, ENSGALP00000047771, ENSGALP00000069254, SLC52A3, CLCA2, ADGRV1, ENSGALP00000071704, ENSGALP00000072444, ENSGALP00000073923, ENSGALP00000074066, ENSGALP00000074076 -> T-tubule organization, and Adenylate cyclase regulator activity
CLCA1, WFS1, ENSGALP00000047771, ENSGALP00000069254, SLC52A3, CLCA2, ADGRV1, ENSGALP00000073923 -> Adenylate cyclase regulator activity, and Calcium-activated chloride channel N terminal
MYOF, ENSGALP00000071704, ENSGALP00000072444, ENSGALP00000074066, ENSGALP00000074076 -> T-tubule organization
CLIC4, KCNJ13, TMC5, BEST1, KCNH8, SLC16A8, CLIC6 -> Mixed, incl. Glutathione S-transferase, N-terminal domain, and PAS-associated, C-terminal
E1C7P2_CHICK, TECTB, COCH, IQCK, CBLN2, OTOG, ENSGALP00000051785, OTOA, LOC100857892, SLITRK6, SLC44A2, TECTA -> Mixed, incl. Arabinose metabolic process, and Zona pellucida domain, conserved site
